A KEGG organism pathway
Organism: Candidatus Kaistella beijingensis (Prokaryotes > Bacteria > Bacteroidota > Kaistella)
Genes are placed on KEGG's reference pathway by orthology. The organism may not use every step.

## Reaction sequence 1 (genes listed for only part of it)
(1) UDP-N-acetyl-alpha-D-glucosamine => UDP-3-O-(3-hydroxytetradecanoyl)-N-acetylglucosamine. (3R)-3-Hydroxytetradecanoyl-[acyl-carrier protein] + UDP-N-acetyl-alpha-D-glucosamine <=> Acyl-carrier protein + UDP-3-O-(3-hydroxytetradecanoyl)-N-acetylglucosamine (R04567, EC 2.3.1.129). Catalysed by UDP-N-acetylglucosamine acyltransferase: lpxA (J4771_06280).
(2) UDP-3-O-(3-hydroxytetradecanoyl)-N-acetylglucosamine => UDP-3-O-(3-hydroxytetradecanoyl)-D-glucosamine. UDP-3-O-(3-hydroxytetradecanoyl)-N-acetylglucosamine + H2O <=> UDP-3-O-(3-hydroxytetradecanoyl)-D-glucosamine + Acetate (R04587, EC 3.5.1.108). Catalysed by UDP-3-O-[3-hydroxymyristoyl] N-acetylglucosamine deacetylase / 3-hydroxyacyl-[acyl-carrier-protein] dehydratase: J4771_06285.
(3) UDP-3-O-(3-hydroxytetradecanoyl)-D-glucosamine => UDP-2,3-bis(3-hydroxytetradecanoyl)glucosamine. UDP-3-O-(3-hydroxytetradecanoyl)-D-glucosamine + (3R)-3-Hydroxytetradecanoyl-[acyl-carrier protein] <=> UDP-2,3-bis(3-hydroxytetradecanoyl)glucosamine + Acyl-carrier protein (R04550, EC 2.3.1.191). Catalysed by UDP-3-O-[3-hydroxymyristoyl] glucosamine N-acyltransferase: J4771_06270, lpxD (J4771_06290).
(4) UDP-2,3-bis(3-hydroxytetradecanoyl)glucosamine => Lipid X. UDP-2,3-bis(3-hydroxytetradecanoyl)glucosamine + H2O <=> UMP + Lipid X (R04549, EC 3.6.1.54). Catalysed by UDP-2,3-diacylglucosamine hydrolase: J4771_12480.
(5) UDP-2,3-bis(3-hydroxytetradecanoyl)glucosamine + Lipid X => Lipid A disaccharide. UDP-2,3-bis(3-hydroxytetradecanoyl)glucosamine + Lipid X <=> UDP + Lipid A disaccharide (R04606, EC 2.4.1.182). Catalysed by lipid-A-disaccharide synthase: lpxB (J4771_07240).
(6) Lipid A disaccharide => 2,3,2'3'-Tetrakis(3-hydroxytetradecanoyl)-D-glucosaminyl-1,6-beta-D-glucosamine 1,4'-bisphosphate. ATP + Lipid A disaccharide <=> ADP + 2,3,2'3'-Tetrakis(3-hydroxytetradecanoyl)-D-glucosaminyl-1,6-beta-D-glucosamine 1,4'-bisphosphate (R04657, EC 2.7.1.130). Catalysed by tetraacyldisaccharide 4'-kinase: lpxK (J4771_11430).
(7) 2,3,2'3'-Tetrakis(3-hydroxytetradecanoyl)-D-glucosaminyl-1,6-beta-D-glucosamine 1,4'-bisphosphate => 3-Deoxy-D-manno-octulosonyl-lipid IV(A). 2,3,2'3'-Tetrakis(3-hydroxytetradecanoyl)-D-glucosaminyl-1,6-beta-D-glucosamine 1,4'-bisphosphate + CMP-3-deoxy-D-manno-octulosonate <=> 3-Deoxy-D-manno-octulosonyl-lipid IV(A) + CMP (R04658, EC 2.4.99.12). Catalysed by 3-deoxy-D-manno-octulosonic-acid transferase: J4771_10465.
(8) 3-Deoxy-D-manno-octulosonyl-lipid IV(A) => KDO2-lipid IVA. 3-Deoxy-D-manno-octulosonyl-lipid IV(A) + CMP-3-deoxy-D-manno-octulosonate <=> KDO2-lipid IVA + CMP (R05074, EC 2.4.99.13). Catalysed by 3-deoxy-D-manno-octulosonic-acid transferase: J4771_10465.
(9) KDO2-lipid IVA => Lauroyl-KDO2-lipid IV(A). Dodecanoyl-[acyl-carrier protein] + KDO2-lipid IVA <=> Lauroyl-KDO2-lipid IV(A) + Acyl-carrier protein (R05146, EC 2.3.1.241). Catalysed by Kdo2-lipid IVA lauroyltransferase/acyltransferase: J4771_03745.
(10) Lauroyl-KDO2-lipid IV(A) => KDO2-lipid A. Reaction R05075. No gene is listed for this step.

## Further reactions
  Octadecanoyl-[acyl-carrier protein] + H. pylori KDO2-lipid IVA <=> Stearoyl-KDO2-lipid IVA + Acyl-carrier protein (R12193, EC 2.3.1.-). Catalysed by Kdo2-lipid IVA lauroyltransferase/acyltransferase: J4771_03745.
  3-Deoxy-D-manno-octulosonyl-lipid IV(A) + CMP-3-deoxy-D-manno-octulosonate <=> Di[3-deoxy-D-manno-octulosonyl]-lipid IV(A) + CMP (R06285, EC 2.4.99.13). Catalysed by 3-deoxy-D-manno-octulosonic-acid transferase: J4771_10465.

Name of this pathway: Lipopolysaccharide biosynthesis - Candidatus Kaistella beijingensis
KEGG pathway kbe00540
Class: Metabolism > Glycan biosynthesis and metabolism

Lipopolysaccharide (LPS) is the major component of the outer membrane of Gram-negative bacteria consisting of three domains: a hydrophobic anchor called lipid A, a non-repeating core oligosaccharide (OS) and a repetitive glycan polymer called O-antigen or O-polysaccharide (O-PS). The enzymes for the biosynthesis of lipid A are well conserved among Gram-negative bacterial species. The core OS connecting lipid A with O-antigen is divided into inner and outer parts. Five core types, K-12 and R1-R4, are identified in Escherichia coli, with the common inner part composed of Kdo (ketodeoxyoctulosonic acid) and Hep (heptose) residues and the outer part made of various sugar residues. O-antigen is the most variable part used for serotyping of pathogenic Escherichia coli, where about 170 types are known. All three domains are involved in toxicity, pathogenicity, antimicrobial resistance and other activities.
